1380685.3 (emmamglass/ProbioticsAndWomensHealth): Steroid degradation
Organism: Kroppenstedtia pulmonis
3 reactions and 3 genes.
The model file names no subsystems; reactions are grouped by the subsystem or pathway that their identifiers have in BiGG, VMH, KEGG or MetaCyc, so a group may be only a fragment of its pathway.
Identifiers like mauu:NCTC10437_03926 are KEGG genes, often of other species, which seem to stand in for this genome's matching genes.

- 1,4-Androstadiene-3,17-dione + NADH + O2 + H+ -> 9alpha-Hydroxyandrosta-1,4-diene-3,17-dione + H2O + NAD in the cytosol. Androsta-1,4-Diene-3,17-Dione,Nadh:Oxygen Oxidoreductase (9Alpha-Hydroxylating) (EC 1.14.13.142), encoded by mauu:NCTC10437_03926.
- Cholesterol + NAD <-> Cholestenone + NADH + H+ in the cytosol. Cholesterol:Nad+ 3-Oxidoreductase (EC 1.1.1.145, 5.3.3.1), encoded by mphl:MPHLCCUG_04229.
- 3-HSA + O2 + FMNH2 -> 3,4-Dihydroxy-9,10-secoandrosta-1,3,5(10)-triene-9,17-dione + H2O + FMN in the cytosol. 3-Hydroxy-9,10-Secoandrosta-1,3,5(10)-Triene-9,17-Dione,Fmnh2:Oxygen Oxidoreductase (EC 1.14.14.12), encoded by mfj:MFLOJ_18450.